Pathway: Porphyrin metabolism - Thermobifida fusca
KEGG pathway tfu00860
Organism: Thermobifida fusca (Prokaryotes > Bacteria > Actinomycetota > Thermobifida)
The steps and any description are KEGG's general ones. This genome's genes are matched to them by orthology.
Class: Metabolism > Metabolism of cofactors and vitamins

Heme biosynthesis, plants and bacteria, glutamate => heme (module M00121, complete in this genome):
1. L-Glutamate => L-Glutamyl-tRNA(Glu). tRNA(Glu) + L-Glutamate + ATP <=> L-Glutamyl-tRNA(Glu) + Diphosphate + AMP (R05578, EC 6.1.1.17). Catalysed by glutamyl-tRNA synthetase: Tfu_0623.
2. L-Glutamyl-tRNA(Glu) => (S)-4-Amino-5-oxopentanoate. L-Glutamyl-tRNA(Glu) + NADPH + H+ <=> (S)-4-Amino-5-oxopentanoate + tRNA(Glu) + NADP+ (R04109, EC 1.2.1.70). Catalysed by glutamyl-tRNA reductase: Tfu_2733.
3. (S)-4-Amino-5-oxopentanoate => 5-Aminolevulinate. 5-Aminolevulinate <=> (S)-4-Amino-5-oxopentanoate (R02272, EC 5.4.3.8). Catalysed by glutamate-1-semialdehyde 2,1-aminomutase: Tfu_2726.
4. 5-Aminolevulinate => Porphobilinogen. 2 5-Aminolevulinate <=> Porphobilinogen + 2 H2O (R00036, EC 4.2.1.24). Catalysed by porphobilinogen synthase: Tfu_2730.
5. Porphobilinogen => Hydroxymethylbilane. 4 Porphobilinogen + H2O <=> Hydroxymethylbilane + 4 Ammonia (R00084, EC 2.5.1.61). Catalysed by hydroxymethylbilane synthase: Tfu_2732.
6. Hydroxymethylbilane => Uroporphyrinogen III. Hydroxymethylbilane <=> Uroporphyrinogen III + H2O (R03165, EC 4.2.1.75). Catalysed by uroporphyrinogen III methyltransferase / synthase: Tfu_2731.
7. Uroporphyrinogen III => Coproporphyrinogen III. Uroporphyrinogen III <=> Coproporphyrinogen III + 4 CO2 (R03197, EC 4.1.1.37). Catalysed by uroporphyrinogen decarboxylase: Tfu_1899.
8. Coproporphyrinogen III => Protoporphyrinogen IX. Coproporphyrinogen III + 2 S-Adenosyl-L-methionine <=> Protoporphyrinogen IX + 2 CO2 + 2 L-Methionine + 2 5'-Deoxyadenosine (R06895, EC 1.3.98.3). Catalysed by oxygen-independent coproporphyrinogen III oxidase: Tfu_0739.
9. Protoporphyrinogen IX => Protoporphyrin. Protoporphyrinogen IX + 3 Oxygen <=> Protoporphyrin + 3 Hydrogen peroxide (R03222, EC 1.3.3.4). Catalysed by protoporphyrinogen/coproporphyrinogen III oxidase: Tfu_1897. Alternatively: Protoporphyrinogen IX + 3 Quinone <=> Protoporphyrin + 3 Hydroquinone (R09489, EC 1.3.5.3). Catalysed by menaquinone-dependent protoporphyrinogen oxidase: Tfu_3023.
10. Protoporphyrin => Heme. Protoporphyrin + Fe2+ <=> Heme + 2 H+ (R00310, EC 4.98.1.1). Catalysed by protoporphyrin/coproporphyrin ferrochelatase: Tfu_1945.

Cobalamin biosynthesis, cobyrinate a,c-diamide => cobalamin (module M00122, complete in this genome):
1. Cob(II)yrinate a,c diamide => Adenosyl cobyrinate a,c diamide. 2 ATP + 2 Cob(II)yrinate a,c diamide + [Reduced NADPH---hemoprotein reductase] <=> 2 Triphosphate + 2 Adenosyl cobyrinate a,c diamide + [Oxidized NADPH---hemoprotein reductase] (R12184, EC 2.5.1.17). Catalysed by cob(I)alamin adenosyltransferase: Tfu_2404; cob(I)alamin adenosyltransferase: Tfu_0312.
2. Adenosyl cobyrinate a,c diamide => Adenosyl cobyrinate hexaamide. Adenosyl cobyrinate a,c diamide + 4 L-Glutamine + 4 ATP + 4 H2O <=> Adenosyl cobyrinate hexaamide + 4 L-Glutamate + 4 Orthophosphate + 4 ADP (R05225, EC 6.3.5.10). Catalysed by adenosylcobyric acid synthase: Tfu_0309.
3. Adenosyl cobyrinate hexaamide => Adenosyl cobinamide. ATP + Adenosyl cobyrinate hexaamide + (R)-1-Aminopropan-2-ol <=> ADP + Orthophosphate + Adenosyl cobinamide (R07302, EC 6.3.1.10). Catalysed by adenosylcobinamide-phosphate synthase: Tfu_2224.
4. Adenosyl cobinamide => Adenosyl cobinamide phosphate. Adenosyl cobinamide + ATP <=> Adenosyl cobinamide phosphate + ADP (R05221, EC 2.7.1.156). Catalysed by adenosylcobinamide kinase / adenosylcobinamide-phosphate guanylyltransferase: Tfu_0997. Alternatively: Adenosyl cobinamide + GTP <=> Adenosyl cobinamide phosphate + GDP (R06558, EC 2.7.1.156). Catalysed by adenosylcobinamide kinase / adenosylcobinamide-phosphate guanylyltransferase: Tfu_0997.
- Alternative to steps 3-4: Adenosyl cobyrinate hexaamide => Adenosyl cobinamide phosphate. Adenosyl cobyrinate hexaamide + D-1-Aminopropan-2-ol O-phosphate + ATP <=> Adenosyl cobinamide phosphate + ADP + Orthophosphate (R06529, EC 6.3.1.10). Catalysed by adenosylcobinamide-phosphate synthase: Tfu_2224.
5. Adenosyl cobinamide phosphate => Adenosine-GDP-cobinamide. Adenosyl cobinamide phosphate + GTP <=> Adenosine-GDP-cobinamide + Diphosphate (R05222, EC 2.7.7.62). Catalysed by adenosylcobinamide kinase / adenosylcobinamide-phosphate guanylyltransferase: Tfu_0997.
6. New starting compound: Dimethylbenzimidazole => N1-(5-Phospho-alpha-D-ribosyl)-5,6-dimethylbenzimidazole. Nicotinate D-ribonucleotide + Dimethylbenzimidazole <=> Nicotinate + N1-(5-Phospho-alpha-D-ribosyl)-5,6-dimethylbenzimidazole + H+ (R04148, EC 2.4.2.21). Catalysed by nicotinate-nucleotide--dimethylbenzimidazole phosphoribosyltransferase: Tfu_2222.
7. N1-(5-Phospho-alpha-D-ribosyl)-5,6-dimethylbenzimidazole => alpha-Ribazole. N1-(5-Phospho-alpha-D-ribosyl)-5,6-dimethylbenzimidazole + H2O <=> alpha-Ribazole + Orthophosphate (R04594, EC 3.1.3.73). Catalysed by ribonuclease H / adenosylcobalamin/alpha-ribazole phosphatase: Tfu_1953.
8. Adenosine-GDP-cobinamide + alpha-Ribazole => Cobamide coenzyme. Cobamide coenzyme + GMP <=> Adenosine-GDP-cobinamide + alpha-Ribazole (R05223, EC 2.7.8.26). Catalysed by adenosylcobinamide-GDP ribazoletransferase: Tfu_0996.

Heme biosynthesis, bacteria, glutamyl-tRNA => coproporphyrin III => heme (module M00926, complete in this genome):
1. L-Glutamyl-tRNA(Glu) => (S)-4-Amino-5-oxopentanoate. Reaction R04109 (Tfu_2733), as in step 2 of module M00121.
2. (S)-4-Amino-5-oxopentanoate => 5-Aminolevulinate. Reaction R02272 (Tfu_2726), as in step 3 of module M00121.
3. 5-Aminolevulinate => Porphobilinogen. Reaction R00036 (Tfu_2730), as in step 4 of module M00121.
4. Porphobilinogen => Hydroxymethylbilane. Reaction R00084 (Tfu_2732), as in step 5 of module M00121.
5. Hydroxymethylbilane => Uroporphyrinogen III. Reaction R03165 (Tfu_2731), as in step 6 of module M00121.
6. Uroporphyrinogen III => Coproporphyrinogen III. Reaction R03197 (Tfu_1899), as in step 7 of module M00121.
7. Coproporphyrinogen III => Coproporphyrin III. Coproporphyrinogen III + 3 Oxygen <=> Coproporphyrin III + 3 Hydrogen peroxide (R04178, EC 1.3.3.15). Catalysed by protoporphyrinogen/coproporphyrinogen III oxidase: Tfu_1897.
8. Coproporphyrin III => Fe-coproporphyrin III. Fe-coproporphyrin III + 2 H+ <=> Coproporphyrin III + Fe2+ (R11329, EC 4.99.1.9). Catalysed by protoporphyrin/coproporphyrin ferrochelatase: Tfu_1945.
9. Fe-coproporphyrin III => Heme. Fe-coproporphyrin III + 2 Hydrogen peroxide <=> Heme + 2 CO2 + 4 H2O (R11522, EC 1.3.98.5). Catalysed by hydrogen peroxide-dependent heme synthase: Tfu_1896.

Siroheme biosynthesis, glutamyl-tRNA => siroheme (module M00846, complete in this genome):
1. L-Glutamyl-tRNA(Glu) => (S)-4-Amino-5-oxopentanoate. Reaction R04109 (Tfu_2733), as in step 2 of module M00121.
2. (S)-4-Amino-5-oxopentanoate => 5-Aminolevulinate. Reaction R02272 (Tfu_2726), as in step 3 of module M00121.
3. 5-Aminolevulinate => Porphobilinogen. Reaction R00036 (Tfu_2730), as in step 4 of module M00121.
4. Porphobilinogen => Hydroxymethylbilane. Reaction R00084 (Tfu_2732), as in step 5 of module M00121.
5. Hydroxymethylbilane => Uroporphyrinogen III. Reaction R03165 (Tfu_2731), as in step 6 of module M00121.
6. Uroporphyrinogen III => Precorrin 2. 2 S-Adenosyl-L-methionine + Uroporphyrinogen III <=> 2 S-Adenosyl-L-homocysteine + Precorrin 2 (R03194, EC 2.1.1.107). Catalysed by uroporphyrin-III C-methyltransferase / precorrin-2 dehydrogenase / sirohydrochlorin ferrochelatase: Tfu_2221; uroporphyrinogen III methyltransferase / synthase: Tfu_2731.
7. Precorrin 2 => Sirohydrochlorin. Precorrin 2 + NAD+ <=> Sirohydrochlorin + NADH + H+ (R03947, EC 1.3.1.76). Catalysed by uroporphyrin-III C-methyltransferase / precorrin-2 dehydrogenase / sirohydrochlorin ferrochelatase: Tfu_2221.
8. Sirohydrochlorin => Siroheme. Siroheme + 2 H+ <=> Fe2+ + Sirohydrochlorin (R02864, EC 4.99.1.4). Catalysed by uroporphyrin-III C-methyltransferase / precorrin-2 dehydrogenase / sirohydrochlorin ferrochelatase: Tfu_2221.

Cobalamin biosynthesis, aerobic, uroporphyrinogen III => precorrin 2 => cobyrinate a,c-diamide (module M00925, partly present):
1. Uroporphyrinogen III => Precorrin 2. Reaction R03194 (Tfu_2221, Tfu_2731), as in step 6 of module M00846.
2. Precorrin 2 => Precorrin 3A. S-Adenosyl-L-methionine + Precorrin 2 <=> S-Adenosyl-L-homocysteine + Precorrin 3A + H+ (R03948, EC 2.1.1.130). Catalysed by precorrin-2 C20-methyltransferase / precorrin-3B C17-methyltransferase: Tfu_0316.
3. Precorrin 3A => Precorrin 3B. Precorrin 3A + Oxygen + NADH + H+ <=> Precorrin 3B + NAD+ + H2O (R05217, EC 1.14.13.83). Catalysed by precorrin-3B synthase: Tfu_0318.
4. Precorrin 3B => Precorrin 4. S-Adenosyl-L-methionine + Precorrin 3B <=> S-Adenosyl-L-homocysteine + Precorrin 4 (R05180, EC 2.1.1.131). Catalysed by precorrin-2 C20-methyltransferase / precorrin-3B C17-methyltransferase: Tfu_0316.
5. Precorrin 4 => Precorrin 5. S-Adenosyl-L-methionine + Precorrin 4 <=> S-Adenosyl-L-homocysteine + Precorrin 5 (R05181, EC 2.1.1.133). Catalysed by precorrin-4/cobalt-precorrin-4 C11-methyltransferase: Tfu_0315.
6. Precorrin 5 => Precorrin 6X. Precorrin 6X + Acetate + S-Adenosyl-L-homocysteine <=> Precorrin 5 + S-Adenosyl-L-methionine + H2O (R05219, EC 2.1.1.152). Catalysed by precorrin-6A synthase: Tfu_0320.
7. Precorrin 6X => Precorrin 6Y. Precorrin 6Y + NADP+ <=> Precorrin 6X + NADPH + H+ (R05150, EC 1.3.1.54). Catalysed by precorrin-6A/cobalt-precorrin-6A reductase: Tfu_0310.
8. Precorrin 6Y => Precorrin 8X. 2 S-Adenosyl-L-methionine + Precorrin 6Y <=> 2 S-Adenosyl-L-homocysteine + Precorrin 8X + CO2 (R05149, EC 2.1.1.132). Catalysed by precorrin-6B C5,15-methyltransferase / cobalt-precorrin-6B C5,C15-methyltransferase: Tfu_0314.
9. Precorrin 8X <=> Hydrogenobyrinate (R05177, EC 5.4.99.61). Catalysed by precorrin-8X/cobalt-precorrin-8 methylmutase: Tfu_0317.
10. Hydrogenobyrinate => Hydrogenobyrinate a,c diamide. Hydrogenobyrinate + 2 L-Glutamine + 2 ATP + 2 H2O <=> Hydrogenobyrinate a,c diamide + 2 Orthophosphate + 2 L-Glutamate + 2 ADP (R05224, EC 6.3.5.9). Catalysed by cobyrinic acid a,c-diamide synthase: Tfu_0311.
11. Hydrogenobyrinate a,c diamide => Cob(II)yrinate a,c diamide. Hydrogenobyrinate a,c diamide + Cobalt ion + ATP + H2O <=> Cob(II)yrinate a,c diamide + Orthophosphate + ADP + H+ (R05227, EC 6.6.1.2). Catalysed by cobaltochelatase CobN: Tfu_0319.

Further reactions:
- Cobalt-sirohydrochlorin => Cobalt-factor III. Cobalt-sirohydrochlorin + S-Adenosyl-L-methionine <=> Cobalt-factor III + S-Adenosyl-L-homocysteine (R05808, EC 2.1.1.151). Catalysed by precorrin-2 C20-methyltransferase / precorrin-3B C17-methyltransferase: Tfu_0316.
- Cobalt-precorrin 4 => Cobalt-precorrin 5A. Cobalt-precorrin 4 + S-Adenosyl-L-methionine <=> Cobalt-precorrin 5A + S-Adenosyl-L-homocysteine (R05810, EC 2.1.1.271). Catalysed by precorrin-4/cobalt-precorrin-4 C11-methyltransferase: Tfu_0315.
- Cobalt-precorrin 6 => Cobalt-dihydro-precorrin 6. Cobalt-precorrin 6 + NADH + H+ <=> Cobalt-dihydro-precorrin 6 + NAD+ (R05812, EC 1.3.1.106). Catalysed by precorrin-6A/cobalt-precorrin-6A reductase: Tfu_0310.
- Cobalt-dihydro-precorrin 6 => Cobalt-precorrin 7. Cobalt-dihydro-precorrin 6 + S-Adenosyl-L-methionine <=> Cobalt-precorrin 7 + S-Adenosyl-L-homocysteine + CO2 (R07774, EC 2.1.1.196). Catalysed by precorrin-6B C5,15-methyltransferase / cobalt-precorrin-6B C5,C15-methyltransferase: Tfu_0314.
- Cobalt-precorrin 7 => Cobalt-precorrin 8. Cobalt-precorrin 7 + S-Adenosyl-L-methionine <=> Cobalt-precorrin 8 + S-Adenosyl-L-homocysteine (R07775, EC 2.1.1.289). Catalysed by precorrin-6B C5,15-methyltransferase / cobalt-precorrin-6B C5,C15-methyltransferase: Tfu_0314.
- Cobalt-precorrin 8 <=> Cobyrinate (R05814, EC 5.4.99.60). Catalysed by precorrin-8X/cobalt-precorrin-8 methylmutase: Tfu_0317.
- Cobyrinate => Cob(II)yrinate a,c diamide. Cobyrinate + 2 L-Glutamine + 2 ATP + 2 H2O <=> Cob(II)yrinate a,c diamide + 2 L-Glutamate + 2 ADP + 2 Orthophosphate (R05815, EC 6.3.5.11). Catalysed by cobyrinic acid a,c-diamide synthase: Tfu_0311.
- Cob(I)yrinate a,c diamide => Adenosyl cobyrinate a,c diamide. Cob(I)yrinate a,c diamide + ATP <=> Adenosyl cobyrinate a,c diamide + Triphosphate (R05220, EC 2.5.1.17). Catalysed by cob(I)alamin adenosyltransferase: Tfu_2404; cob(I)alamin adenosyltransferase: Tfu_0312.
- Uroporphyrinogen I => Coproporphyrinogen I. Uroporphyrinogen I <=> Coproporphyrinogen I + 4 CO2 (R04972, EC 4.1.1.37). Catalysed by uroporphyrinogen decarboxylase: Tfu_1899.
- Protoporphyrin => Magnesium protoporphyrin. ATP + Protoporphyrin + Magnesium cation + H2O <=> ADP + Orthophosphate + Magnesium protoporphyrin + 2 H+ (R03877, EC 6.6.1.1). Catalysed by magnesium chelatase subunit D: Tfu_0313; magnesium chelatase subunit I: Tfu_0443.
- Heme => Heme O. Heme + H2O + trans,trans-Farnesyl diphosphate <=> Heme O + Diphosphate (R07411, EC 2.5.1.141). Catalysed by heme o synthase: Tfu_2001.
- Heme O => Heme A. Heme O + H2O + 2 Acceptor <=> Heme A + 2 Reduced acceptor (R07412, EC 1.17.99.9). Catalysed by heme a synthase: Tfu_1995.
- Heme => Biliverdin + Fe2+. Heme + 6 Reduced ferredoxin + 3 Oxygen + 6 H+ <=> Biliverdin + Fe2+ + CO + 6 Oxidized ferredoxin + 3 H2O (R11579, EC 1.14.15.20). Catalysed by heme oxygenase (biliverdin-producing, ferredoxin): Tfu_2345.
- Cob(I)alamin => Cobamide coenzyme. ATP + Cob(I)alamin <=> Triphosphate + Cobamide coenzyme (R01492, EC 2.5.1.17). Catalysed by cob(I)alamin adenosyltransferase: Tfu_2404; cob(I)alamin adenosyltransferase: Tfu_0312.
- Cobinamide => Adenosyl cobinamide. ATP + Cobinamide <=> Triphosphate + Adenosyl cobinamide (R07268, EC 2.5.1.17). Catalysed by cob(I)alamin adenosyltransferase: Tfu_2404; cob(I)alamin adenosyltransferase: Tfu_0312.

Modules complete in this genome:
- Heme biosynthesis, plants and bacteria, glutamate => heme (M00121)
- Cobalamin biosynthesis, cobyrinate a,c-diamide => cobalamin (M00122)
- Siroheme biosynthesis, glutamyl-tRNA => siroheme (M00846)
- Heme biosynthesis, bacteria, glutamyl-tRNA => coproporphyrin III => heme (M00926)
